A KEGG organism pathway
Organism: Candidatus Ornithobacterium hominis (Prokaryotes > Bacteria > Bacteroidota > Ornithobacterium)
The steps and any description are KEGG's general ones. This genome's genes are matched to them by orthology.
Only part of this genome's gene assignments is listed here.

Genes
* nikD (MSHRCOH1_09390): peptide/nickel transport system ATP-binding protein [K02031]
* secA (MSHRCOH1_05470): preprotein translocase subunit SecA [K03070; EC 7.4.2.8]
* secE (MSHRCOH1_01915): preprotein translocase subunit SecE [K03073]
* secG (MSHRCOH1_07545): preprotein translocase subunit SecG [K03075]
* secY (MSHRCOH1_07395): preprotein translocase subunit SecY [K03076]
* ffh (MSHRCOH1_02705): signal recognition particle subunit SRP54 [K03106; EC 3.6.5.4]
* ftsY (MSHRCOH1_06540): fused signal recognition particle receptor [K03110]
* yajC (MSHRCOH1_06230): preprotein translocase subunit YajC [K03210]
* yidC (MSHRCOH1_02030): YidC/Oxa1 family membrane protein insertase [K03217]
* ribD (MSHRCOH1_04765): diaminohydroxyphosphoribosylaminopyrimidine deaminase / 5-amino-6-(5-phosphoribosylamino)uracil reductase [K11752; EC 3.5.4.26, 1.1.1.193]
* secDF (MSHRCOH1_03075): SecD/SecF fusion protein [K12257]
* MSHRCOH1_06510: Peptidase C39 [K20344]
* lagD (MSHRCOH1_06675): Lactococcin-G-processing and transport ATP-binding protein LagD [K20344]
* MSHRCOH1_06670: Hemolysin secretion protein D, chromosomal [K20345]

The pathway described above: Quorum sensing - Candidatus Ornithobacterium hominis
KEGG pathway ohm02024
Class: Cellular Processes > Cellular community - prokaryotes
